Migut.I00266 targets
Mimulus guttatus, PlantRegMap

Method: promoter motif matches that lie in conserved elements or pass the FunTFBS conservation filter

Targets with a functional binding site (FunTFBS) (11):
Migut.A00985, Migut.C00344, Migut.D02283, Migut.E01194, Migut.F01483, Migut.I01149, Migut.M00953, Migut.N00169, Migut.N02662, Migut.N02675, Migut.O00322

Targets with a motif in a conserved element (106):
Migut.A00444, Migut.A00742, Migut.A00750, Migut.B00362, Migut.B01905, Migut.C00161, Migut.C00685, Migut.C00820, Migut.D00037, Migut.D00372, Migut.D00418, Migut.D00567, Migut.D00569, Migut.D00972, Migut.D00993, Migut.D01033, Migut.D01068, Migut.D01284, Migut.D01334, Migut.D01409, Migut.D01438, Migut.D02189, Migut.E00055, Migut.E00074, Migut.E00358,
Migut.E00445, Migut.E01296, Migut.F00157, Migut.F00403, Migut.F00432, Migut.F00488, Migut.F00698, Migut.F01877, Migut.G00322, Migut.G01138, Migut.H00053, Migut.H00225, Migut.H00323, Migut.H00783, Migut.H00910, Migut.H00921, Migut.H01403, Migut.H01528, Migut.H01593, Migut.H02060, Migut.H02143, Migut.H02337, Migut.I00266, Migut.I00399, Migut.I00559,
Migut.I00638, Migut.I00656, Migut.I00878, Migut.I00908, Migut.I01120, Migut.I01147, Migut.J00322, Migut.J00472, Migut.J00497, Migut.J00942, Migut.J01340, Migut.J01468, Migut.J01691, Migut.K00268, Migut.K00310, Migut.K00540, Migut.K00909, Migut.K00910, Migut.K00987, Migut.K01012, Migut.K01058, Migut.K01191, Migut.K01221, Migut.K01421, Migut.L00042,
Migut.L00379, Migut.L00534, Migut.L00536, Migut.L01068, Migut.L01069, Migut.L01071, Migut.L01107, Migut.L01279, Migut.L01442, Migut.L01850, Migut.L01879, Migut.M00104, Migut.M00369, Migut.M00737, Migut.M01211, Migut.M01590, Migut.M01957, Migut.N00862, Migut.N01466, Migut.N01468, Migut.N01546, Migut.N01846, Migut.N01853, Migut.N01906, Migut.N01933,
Migut.N02182, Migut.N02191, Migut.N02898, Migut.N02911, Migut.N03280, Migut.O00014
